# Multi-process regulation > Programmed Cell Death (PCD) system > PCD suppressor (BI-1)

Organism: Aegilops tauschii
Source: MapMan bin assignment (PLAZA 5.0)

Genes assigned to this bin (1):
- AET6Gv20209500

Identifier: 27.2.3
Parent bin: Multi-process regulation > Programmed Cell Death (PCD) system
